# Biotin metabolism - Brevibacillus laterosporus
KEGG pathway blr00780
Organism: Brevibacillus laterosporus (Prokaryotes > Bacteria > Bacilli > Brevibacillus)
Derived from the reference map by orthology, which does not show that the pathway is active here.
Class: Metabolism > Metabolism of cofactors and vitamins

[Pimeloyl-ACP biosynthesis, BioC-BioH pathway, malonyl-ACP => pimeloyl-ACP (module M00572, complete in this genome)]
1. Malonyl-[acyl-carrier protein] => Malonyl-[acp] methyl ester. S-Adenosyl-L-methionine + Malonyl-[acyl-carrier protein] <=> S-Adenosyl-L-homocysteine + Malonyl-[acp] methyl ester (R09543, EC 2.1.1.197). Catalysed by malonyl-CoA O-methyltransferase: BRLA_c000130.
2. Malonyl-[acp] methyl ester => 3-Ketoglutaryl-[acp] methyl ester. Malonyl-[acp] methyl ester + Malonyl-[acyl-carrier protein] <=> 3-Ketoglutaryl-[acp] methyl ester + CO2 + Acyl-carrier protein (R10115, EC 2.3.1.179). Catalysed by 3-oxoacyl-[acyl-carrier-protein] synthase II: fabF_1 (BRLA_c000080), fabF_2 (BRLA_c005950), fabF_3 (BRLA_c033410).
3. 3-Ketoglutaryl-[acp] methyl ester => 3-Hydroxyglutaryl-[acp] methyl ester. 3-Ketoglutaryl-[acp] methyl ester + NADPH + H+ <=> 3-Hydroxyglutaryl-[acp] methyl ester + NADP+ (R10116, EC 1.1.1.100). Catalysed by 3-oxoacyl-[acyl-carrier protein] reductase: fabG_1 (BRLA_c005620), fabG_2 (BRLA_c026540), fabG_3 (BRLA_c032230), fabG_4 (BRLA_c033430).
4. 3-Hydroxyglutaryl-[acp] methyl ester => Enoylglutaryl-[acp] methyl ester. 3-Hydroxyglutaryl-[acp] methyl ester <=> Enoylglutaryl-[acp] methyl ester + H2O (R10117, EC 4.2.1.59). Catalysed by 3-hydroxyacyl-[acyl-carrier-protein] dehydratase: fabZ_1 (BRLA_c023410), fabZ_2 (BRLA_c044040).
5. Enoylglutaryl-[acp] methyl ester => Glutaryl-[acp] methyl ester. Enoylglutaryl-[acp] methyl ester + NADPH + H+ <=> Glutaryl-[acp] methyl ester + NADP+ (R10118, EC 1.3.1.10). Catalysed by enoyl-[acyl-carrier protein] reductase I: fabI (BRLA_c037550).
6. Glutaryl-[acp] methyl ester => 3-Ketopimeloyl-[acp] methyl ester. Glutaryl-[acp] methyl ester + Malonyl-[acyl-carrier protein] <=> 3-Ketopimeloyl-[acp] methyl ester + CO2 + Acyl-carrier protein (R10119, EC 2.3.1.179). Catalysed by 3-oxoacyl-[acyl-carrier-protein] synthase II: fabF_1, fabF_2, fabF_3.
7. 3-Ketopimeloyl-[acp] methyl ester => 3-Hydroxypimeloyl-[acp] methyl ester. 3-Ketopimeloyl-[acp] methyl ester + NADPH + H+ <=> 3-Hydroxypimeloyl-[acp] methyl ester + NADP+ (R10120, EC 1.1.1.100). Catalysed by 3-oxoacyl-[acyl-carrier protein] reductase: fabG_1, fabG_2, fabG_3, fabG_4.
8. 3-Hydroxypimeloyl-[acp] methyl ester => Enoylpimeloyl-[acp] methyl ester. 3-Hydroxypimeloyl-[acp] methyl ester <=> Enoylpimeloyl-[acp] methyl ester + H2O (R10121, EC 4.2.1.59). Catalysed by 3-hydroxyacyl-[acyl-carrier-protein] dehydratase: fabZ_1, fabZ_2.
9. Enoylpimeloyl-[acp] methyl ester => Pimeloyl-[acyl-carrier protein] methyl ester. Enoylpimeloyl-[acp] methyl ester + NADPH + H+ <=> Pimeloyl-[acyl-carrier protein] methyl ester + NADP+ (R10122, EC 1.3.1.10). Catalysed by enoyl-[acyl-carrier protein] reductase I: fabI.
10. Pimeloyl-[acyl-carrier protein] methyl ester => Pimeloyl-[acyl-carrier protein]. Pimeloyl-[acyl-carrier protein] methyl ester + H2O <=> Pimeloyl-[acyl-carrier protein] + Methanol (R09725, EC 3.1.1.85). Catalysed by pimeloyl-[acyl-carrier protein] methyl ester esterase: BRLA_c000140.

[Biotin biosynthesis, pimeloyl-ACP/CoA => biotin (module M00123, complete in this genome)]
1. Pimeloyl-[acyl-carrier protein] => 8-Amino-7-oxononanoate. Pimeloyl-[acyl-carrier protein] + L-Alanine <=> 8-Amino-7-oxononanoate + Acyl-carrier protein + CO2 (R10124, EC 2.3.1.47). Catalysed by 8-amino-7-oxononanoate synthase: BRLA_c000150.
2. New starting compound: Pimeloyl-CoA => 8-Amino-7-oxononanoate. Pimeloyl-CoA + L-Alanine <=> 8-Amino-7-oxononanoate + CoA + CO2 (R03210, EC 2.3.1.47). Catalysed by 8-amino-7-oxononanoate synthase: BRLA_c000150.
3. 8-Amino-7-oxononanoate => 7,8-Diaminononanoate. S-Adenosyl-L-methionine + 8-Amino-7-oxononanoate <=> S-Adenosyl-4-methylthio-2-oxobutanoate + 7,8-Diaminononanoate (R03231, EC 2.6.1.62). Catalysed by adenosylmethionine---8-amino-7-oxononanoate aminotransferase: BRLA_c000180.
4. 7,8-Diaminononanoate => Dethiobiotin. ATP + 7,8-Diaminononanoate + CO2 <=> ADP + Orthophosphate + Dethiobiotin (R03182, EC 6.3.3.3). Catalysed by dethiobiotin synthetase: bioD (BRLA_c000170).
5. Dethiobiotin => Biotin. Dethiobiotin + Sulfur donor + 2 S-Adenosyl-L-methionine + 2 e- + 2 H+ <=> Biotin + 2 L-Methionine + 2 5'-Deoxyadenosine (R01078, EC 2.8.1.6). Catalysed by biotin synthase: BRLA_c000160.

[Further reactions]
  8-Amino-7-(carboxyamino)nonanoate => Dethiobiotin. 8-Amino-7-(carboxyamino)nonanoate + ATP <=> Dethiobiotin + ADP + Orthophosphate (R12934, EC 6.3.3.3). Catalysed by dethiobiotin synthetase: bioD.
  Biotin => Biotinyl-5'-AMP. ATP + Biotin <=> Diphosphate + Biotinyl-5'-AMP (R01074, EC 6.3.4.15). Catalysed by BirA family transcriptional regulator, biotin operon repressor / biotin---[acetyl-CoA-carboxylase] ligase: BRLA_c019510.
  Biotinyl-5'-AMP => Holo-[carboxylase]. Biotinyl-5'-AMP + Apo-[carboxylase] <=> AMP + Holo-[carboxylase] (R05145, EC 6.3.4.15). Catalysed by BirA family transcriptional regulator, biotin operon repressor / biotin---[acetyl-CoA-carboxylase] ligase: BRLA_c019510.

[Modules complete in this genome]
  Biotin biosynthesis, pimeloyl-ACP/CoA => biotin (M00123)
  Pimeloyl-ACP biosynthesis, BioC-BioH pathway, malonyl-ACP => pimeloyl-ACP (M00572)
